Organism: Comamonas aquatica DA1877. Proteins placed by automatic annotation (unreviewed entries).

Sub-pathway: glutathione from L-cysteine and L-glutamate
Step 1 of 2: glutamate--cysteine ligase (EC 6.3.2.2). Genes: gshA (AX13_16855, A0A014MFR7)
  L-cysteine + L-glutamate + ATP = gamma-L-glutamyl-L-cysteine + ADP + phosphate + H(+) [RHEA:13285]
Step 2 of 2: glutathione synthase (EC 6.3.2.3). Genes: gshB (AX13_07720, A0A014P676)
  gamma-L-glutamyl-L-cysteine + glycine + ATP = glutathione + ADP + phosphate + H(+) [RHEA:13557]

Pathway: glutathione biosynthesis (sulfur metabolism) in Comamonas aquatica DA1877.
